Carbohydrate metabolism > oxidative pentose phosphate pathway > oxidative phase
Micromonas commoda, MapMan bin assignment (PLAZA 5.0)

Identifier: 3.9.1
Parent bin: Carbohydrate metabolism > oxidative pentose phosphate pathway
Child terms with annotated genes: Carbohydrate metabolism > oxidative pentose phosphate pathway > oxidative phase > glucose-6-phosphate dehydrogenase (3); Carbohydrate metabolism > oxidative pentose phosphate pathway > oxidative phase > 6-phosphogluconolactonase (2); Carbohydrate metabolism > oxidative pentose phosphate pathway > oxidative phase > 6-phosphogluconate dehydrogenase (1)

Carbohydrate metabolism > oxidative pentose phosphate pathway > oxidative phase > glucose-6-phosphate dehydrogenase (3):
MCO03G418 MCO04G184 MCO11G724

Carbohydrate metabolism > oxidative pentose phosphate pathway > oxidative phase > 6-phosphogluconolactonase (2):
- MCO10G194
- MCO14G581

Carbohydrate metabolism > oxidative pentose phosphate pathway > oxidative phase > 6-phosphogluconate dehydrogenase (1):
MCO16G033
